FAD biosynthesis in Marinobacter litoralis

Class: Cofactor biosynthesis. Proteins placed by automatic annotation (unreviewed entries).

Sub-pathway: FAD from FMN
Step 1 of 1: FAD synthase (EC 2.7.7.2); riboflavin kinase (EC 2.7.1.26). Genes: ribF (DOQ08_03126, A0A3M2R9A3)
  FMN + ATP + H(+) = FAD + diphosphate [RHEA:17237]
  riboflavin + ATP = FMN + ADP + H(+) [RHEA:14357]
